Organism: Nonomuraea turkmeniaca. Proteins placed by automatic annotation (unreviewed entries).

Member: phenylacetate--CoA ligase (EC 6.2.1.30). Genes: paaF (ETD86_21875, A0A5S4FG47)
  2-phenylacetate + ATP + CoA = phenylacetyl-CoA + AMP + diphosphate [RHEA:20956]

Pathway: phenylacetate degradation (aromatic compound metabolism) in Nonomuraea turkmeniaca.
